A KEGG organism pathway
Organism: Athalia rosae (coleseed sawfly) (Eukaryotes > Animals > Insects > Hymenoptera)
Derived from the reference map by orthology, which does not show that the pathway is active here.

[Interactions and regulation (reference wiring, genes placed by orthology)]
The complex of EndoA/EndoB + Cbl binds Egfr/105688973 [FGFR2].
The complex of lqf + Eps-15 binds Egfr/105688973 [FGFR2].
Cbl group (Cbl, Nedd4, Traf6, elgi, Smurf, Su(dx)) ubiquitinates Egfr/105688973 [FGFR2].
Vps45 binds Rbsn-5.
Rbsn-5 binds Past1.
Past1 binds Rip11.
Rip11 binds Rab11.
Vps60 binds Vps4.
Vps4 binds Vta1.
105688381 [CHMP7] binds shrb.
shrb binds ALiX.
Chmp1 binds the complex of Vps4 + Vta1 and Vps2.
Hrs binds Stam.
Mvb12 binds ALiX.

[Genes]
Arf51F (105690335): ADP-ribosylation factor 6 [K07941]
PIP5K59B (105688309): phosphatidylinositol 4-phosphate 5-kinase type-1 alpha-like isoform X9 [K00889; EC 2.7.1.68]
Pld (105689260): phospholipase D2 [K01115; EC 3.1.4.4]
shi (105683571): dynamin isoform X6 [K01528; EC 3.6.5.5]
Chc (105692330): clathrin heavy chain [K04646]
AP-2alpha (105685892): AP-2 complex subunit alpha [K11824]
AP-2mu (105693283): AP-2 complex subunit mu [K11826]
AP-2sigma (105693836): AP-2 complex subunit sigma isoform X1 [K11827]
babo (105687637): TGF-beta receptor type-1 isoform X1 [K04674; EC 2.7.11.30]
Sara (105686881): zinc finger FYVE domain-containing protein 9 isoform X1 [K04679]
Egfr (105694075): epidermal growth factor receptor isoform X1 [K04361; EC 2.7.10.1]
105688973: fibroblast growth factor receptor homolog 1-like isoform X1 [K05093; EC 2.7.10.1]
Cbl (105684725): E3 ubiquitin-protein ligase CBL-B isoform X2 [K04707; EC 2.3.2.27]
EndoA (105689011): endophilin-A isoform X3 [K11247]
EndoB (105688170): endophilin-B1 isoform X1 [K11248]
Amph (105693510): amphiphysin isoform X1 [K12562]
lqf (105687690): epsin-2 isoform X6 [K12471]
Eps-15 (105689849): epidermal growth factor receptor substrate 15-like 1 isoform X1 [K12472]
Nedd4 (105688873): E3 ubiquitin-protein ligase Nedd-4 isoform X1 [K10591; EC 2.3.2.26]
Traf6 (105694090): TNF receptor-associated factor 6 isoform X1 [K03175; EC 2.3.2.27]
elgi (105692527): E3 ubiquitin-protein ligase NRDP1 isoform X2 [K11981; EC 2.3.2.27]
Smurf (105691952): E3 ubiquitin-protein ligase SMURF2 [K04678; EC 2.3.2.26]
Su(dx) (105685490): E3 ubiquitin-protein ligase Su(dx) [K05633; EC 2.3.2.26]
105689152: low density lipoprotein receptor adapter protein 1-like isoform X2 [K12474]
Gprk1 (105686373): G protein-coupled receptor kinase 1 isoform X1 [K00910; EC 2.7.11.15]
Gprk2 (105688464): G protein-coupled receptor kinase 5 isoform X1 [K08291; EC 2.7.11.16]
krz (105683760): beta-arrestin-1 isoform X1 [K04439]
105693324: arrestin homolog [K04439]
105692746: neural Wiskott-Aldrich syndrome protein-like [K23612]
Arp2 (105691105): actin-related protein 2 isoform X3 [K17260]
Arp3 (105692405): actin-related protein 3 [K18584]
Arpc1 (105684103): actin-related protein 2/3 complex subunit 1A-A [K05757]
Arpc2 (105688248): actin-related protein 2/3 complex subunit 2 [K05758]
Arpc3A (105692271): actin-related protein 2/3 complex subunit 3 [K05756]
Arpc4 (105687357): actin-related protein 2/3 complex subunit 4 [K05755]
Arpc5 (105691452): actin-related protein 2/3 complex subunit 5 [K05754]
105685975: heat shock protein 68-like [K03283]
Hsc70-4 (105686374): heat shock 70 kDa protein cognate 4 [K03283]
105692540: heat shock protein 70 A1-like [K03283]
105684462: heat shock protein 70 A1-like [K03283]
125500637: heat shock protein 70 A1-like [K03283]
125500638: heat shock protein 70 A1-like [K03283]
105691047: heat shock 70 kDa protein cognate 4-like isoform X1 [K03283]
SWIP (105683456): WASH complex subunit 4 isoform X1 [K18465]
Strump (105692774): WASH complex subunit 5 [K18464]
105693383: WASH complex subunit 1-like [K18461]
CCDC53 (105691439): WASH complex subunit 3 [K18463]
cpa (105692615): F-actin-capping protein subunit alpha [K10364]
cpb (105685193): F-actin-capping protein subunit beta [K10365]
Vps29 (105684780): vacuolar protein sorting-associated protein 29 [K18467]
Vps26 (105693716): vacuolar protein sorting-associated protein 26B-like [K18466]
Vps35 (105691477): vacuolar protein sorting-associated protein 35 isoform X1 [K18468]
Snx3 (105690565): sorting nexin-12 [K17918]
105684283: STAM-binding protein isoform X2 [K11866; EC 3.4.19.12]
Rab7 (105693503): ras-related protein Rab-7a [K07897; EC 3.6.5.2]
Hrs (105690011): hepatocyte growth factor-regulated tyrosine kinase substrate [K12182]
Stam (105686529): signal transducing adapter molecule 1 [K04705]
TSG101 (105686741): tumor susceptibility gene 101 protein [K12183]
Mvb12 (105692297): multivesicular body subunit 12B [K12186]
Vps37B (105684611): vacuolar protein sorting-associated protein 37B [K12185]
Vsp37A (105689018): vacuolar protein sorting-associated protein 37A isoform X1 [K12185]
lsn (105690220): vacuolar-sorting protein SNF8 [K12188]
Vps36 (105689239): vacuolar protein-sorting-associated protein 36 [K12190]
Vps25 (105692619): vacuolar protein-sorting-associated protein 25 [K12189]
Vps20 (105683374): charged multivesicular body protein 6 [K12195]
shrb (105692705): charged multivesicular body protein 4b [K12194]
Vps24 (105688529): charged multivesicular body protein 3 [K12193]
Vps2 (105694152): charged multivesicular body protein 2a [K12191]
105688381: charged multivesicular body protein 7 [K15053]
Vps4 (105686684): vacuolar protein sorting-associated protein 4 [K12196]
Vta1 (105689143): vacuolar protein sorting-associated protein VTA1 homolog [K12199]
Chmp1 (105683180): charged multivesicular body protein 1b [K12197]
Vps60 (105692101): charged multivesicular body protein 5 [K12198]
Ist1 (105693700): IST1 homolog [K19476]
ALiX (105693663): programmed cell death 6-interacting protein [K12200]
105683130: maspardin-like [K19367]
Lerp (105688629): cation-independent mannose-6-phosphate receptor isoform X2 [K06564]
Snx1 (105689538): sorting nexin-2 isoform X2 [K17917]
Snx6 (105683483): sorting nexin-6 isoform X1 [K17920]
Src64B (105684701): tyrosine-protein kinase Src64B isoform X1 [K05704; EC 2.7.10.2]
Rho1 (105684017): ras-like GTP-binding protein Rho1 isoform X1 [K04513]
Rab5 (105688346): ras-related protein Rab-5C [K07888, K07889]
Rbpn-5 (105684101): rab GTPase-binding effector protein 1 isoform X1 [K12480]
Rbsn-5 (105685754): rabenosyn-5 isoform X2 [K12481]
105684697: RUN and FYVE domain-containing protein 2 isoform X1 [K12482]
Past1 (105686068): EH domain-containing protein 3 [K12483]
Vps45 (105685273): vacuolar protein sorting-associated protein 45 [K12479]
105692652: sorting nexin-4-like [K17919]
Rab10 (105688153): ras-related protein Rab-10 [K07903]
Rab8 (105687646): ras-related protein Rab-8A isoform X1 [K07901]
Rab35 (105686882): ras-related protein Rab-35 [K07876]
Rab11 (105690414): ras-related protein Rab-11A [K07904]
Rip11 (105687295): rab11 family-interacting protein 5 [K12484]
Khc (105693612): kinesin heavy chain [K10396; EC 5.6.1.3]
nuf (105685215): rab11 family-interacting protein 4 isoform X1 [K12485]
105691275: partitioning defective 3 homolog [K04237]
par-6 (105687000): partitioning defective protein 6 [K06093]
105685133: atypical protein kinase C-like [K06069; EC 2.7.11.13]
125500934: atypical protein kinase C-like [K06069; EC 2.7.11.13]
aPKC (105692725): atypical protein kinase C-like isoform X4 [K06069; EC 2.7.11.13]
105691402: cdc42 homolog [K04393]
105684683: stromal membrane-associated protein 1 isoform X1 [K12486]
Git (105686505): ARF GTPase-activating protein GIT2 [K12487]
Asap (105691907): arfGAP with SH3 domain, ANK repeat and PH domain-containing protein isoform X1 [K12488]
CenB1A (105693621): arf-GAP with coiled-coil, ANK repeat and PH domain-containing protein 2 isoform X1 [K12489]
CenG1A (105693043): centaurin-gamma-1A isoform X1 [K12491]
ArfGAP1 (105688160): ADP-ribosylation factor GTPase-activating protein 1 isoform X1 [K12492]
ArfGAP3 (105685916): ADP-ribosylation factor GTPase-activating protein 2 [K12493]
Efa6 (105684312): PH and SEC7 domain-containing protein isoform X1 [K12494]
siz (105691688): IQ motif and SEC7 domain-containing protein 1 isoform X1 [K12495]
step (105691927): cytohesin-1 isoform X2 [K18441]
Sec71 (105688300): brefeldin A-inhibited guanine nucleotide-exchange protein 1 [K18442]
garz (105684222): Golgi-specific brefeldin A-resistance guanine nucleotide exchange factor 1 isoform X1 [K18443]
Arf79F (105683444): ADP-ribosylation factor 1 [K07937]
Arf102F (105685587): ADP-ribosylation factor 2 [K07939]

This pathway is Endocytosis - Athalia rosae (coleseed sawfly).
KEGG pathway aroa04144
Class: Cellular Processes > Transport and catabolism

Endocytosis is a mechanism for cells to remove ligands, nutrients, and plasma membrane (PM) proteins, and lipids from the cell surface, bringing them into the cell interior. Transmembrane proteins entering through clathrin-dependent endocytosis (CDE) have sequences in their cytoplasmic domains that bind to the APs (adaptor-related protein complexes) and enable their rapid removal from the PM. In addition to APs and clathrin, there are numerous accessory proteins including dynamin. Depending on the various proteins that enter the endosome membrane, these cargoes are sorted to distinct destinations. Some cargoes, such as nutrient receptors, are recycled back to the PM. Ubiquitylated membrane proteins, such as activated growth-factor receptors, are sorted into intraluminal vesicles and eventually end up in the lysosome lumen via multivesicular endosomes (MVEs). There are distinct mechanisms of clathrin-independent endocytosis (CIE) depending upon the cargo and the cell type.
